Pathway: Tyrosine metabolism - Populus nigra (Lombardy poplar)
KEGG pathway pnz00350
Organism: Populus nigra (Lombardy poplar) (Eukaryotes > Plants > Eudicots > Willow family)
Genes are placed on KEGG's reference pathway by orthology. The organism may not use every step.
Class: Metabolism > Amino acid metabolism

Tyrosine degradation, tyrosine => homogentisate (module M00044, complete in this genome):
1. L-Tyrosine <=> 3-(4-Hydroxyphenyl)pyruvate. L-Tyrosine + 2-Oxoglutarate <=> 3-(4-Hydroxyphenyl)pyruvate + L-Glutamate (R00734, EC 2.6.1.1, 2.6.1.5, 2.6.1.9). Catalysed by aspartate aminotransferase, chloroplastic: 133674373, 133689398; tyrosine aminotransferase: 133670655, 133670979, 133671646, 133671705, 133672836, 133672920, 133702672; histidinol-phosphate aminotransferase: 133670242; aspartate aminotransferase, cytoplasmic: 133674943, 133688033, 133688640; aspartate aminotransferase, mitochondrial: 133681433, 133688827; bifunctional aspartate aminotransferase and glutamate/aspartate-prephenate aminotransferase: 133672487, 133695174.
2. 3-(4-Hydroxyphenyl)pyruvate => Homogentisate. 3-(4-Hydroxyphenyl)pyruvate + Oxygen <=> Homogentisate + CO2 (R02521, EC 1.13.11.27). Catalysed by 4-hydroxyphenylpyruvate dioxygenase: 133692266.
3. Homogentisate => 4-Maleylacetoacetate. Homogentisate + Oxygen <=> 4-Maleylacetoacetate (R02519, EC 1.13.11.5). Catalysed by homogentisate 1,2-dioxygenase: 133681092.
4. 4-Maleylacetoacetate <=> 4-Fumarylacetoacetate (R03181, EC 5.2.1.2). Catalysed by maleylacetoacetate isomerase: 133681913, 133698429.
5. 4-Fumarylacetoacetate => Acetoacetate + Fumarate. Acetoacetate + Fumarate <=> 4-Fumarylacetoacetate + H2O (R01364, EC 3.7.1.2). Catalysed by fumarylacetoacetase: 133689955.

Further reactions:
3,4-Dihydroxy-L-phenylalanine => Dopamine. 3,4-Dihydroxy-L-phenylalanine <=> Dopamine + CO2 (R02080, EC 4.1.1.28). Catalysed by aromatic-L-amino-acid/L-tryptophan decarboxylase: 133668960, 133668975, 133668990, 133692603, 133698517.
L-Tyrosine => 3,4-Dihydroxy-L-phenylalanine. Oxygen + 2 L-Tyrosine <=> 2 3,4-Dihydroxy-L-phenylalanine (R00031, EC 1.10.3.1). Catalysed by polyphenol oxidase: 133680997, 133684700, 133689705, 133697185, 133697364, 133698657, 133702875, 133703041, 133704460.
3,4-Dihydroxy-L-phenylalanine => Dopaquinone. Oxygen + 2 3,4-Dihydroxy-L-phenylalanine <=> 2 Dopaquinone + 2 H2O (R00045, EC 1.10.3.1). Catalysed by polyphenol oxidase: 133680997, 133684700, 133689705, 133697185, 133697364, 133698657, 133702875, 133703041, 133704460.
L-Tyrosine => Tyramine. L-Tyrosine <=> Tyramine + CO2 (R00736, EC 4.1.1.28). Catalysed by aromatic-L-amino-acid/L-tryptophan decarboxylase: 133668960, 133668975, 133668990, 133692603, 133698517.
Tyramine => 4-Hydroxyphenylacetaldehyde. Tyramine + H2O + Oxygen <=> 4-Hydroxyphenylacetaldehyde + Ammonia + Hydrogen peroxide (R02382, EC 1.4.3.21). Catalysed by primary-amine oxidase: 133675012, 133676577, 133676593, 133678674, 133696151, 133696696, 133697252, 133698060, 133704405.
3-Fumarylpyruvate => Pyruvate + Fumarate. 3-Fumarylpyruvate + H2O <=> Fumarate + Pyruvate (R01085, EC 3.7.1.5). Catalysed by acylpyruvate hydrolase: 133695923.
L-Tyrosine => Dopaquinone. 3,4-Dihydroxy-L-phenylalanine + L-Tyrosine + Oxygen <=> Dopaquinone + 3,4-Dihydroxy-L-phenylalanine + H2O (R02078, EC 1.10.3.1). Catalysed by polyphenol oxidase: 133680997, 133684700, 133689705, 133697185, 133697364, 133698657, 133702875, 133703041, 133704460.
3-(4-Hydroxyphenyl)pyruvate <=> 2-Hydroxy-3-(4-hydroxyphenyl)propenoate (R03342, EC 5.3.2.1). Catalysed by phenylpyruvate tautomerase: 133676568, 133676878, 133688654, 133688813.
Dopamine => 3,4-Dihydroxyphenylacetaldehyde. Dopamine + H2O + Oxygen <=> 3,4-Dihydroxyphenylacetaldehyde + Ammonia + Hydrogen peroxide (R04300, EC 1.4.3.21). Catalysed by primary-amine oxidase: 133675012, 133676577, 133676593, 133678674, 133696151, 133696696, 133697252, 133698060, 133704405.
3,4-Dihydroxyphenylethyleneglycol <=> 3,4-Dihydroxymandelaldehyde. 3,4-Dihydroxyphenylethyleneglycol + NAD+ <=> 3,4-Dihydroxymandelaldehyde + NADH + H+ (R04880, EC 1.1.1.1). Catalysed by S-(hydroxymethyl)glutathione dehydrogenase / alcohol dehydrogenase: 133668163, 133668577, 133674294, 133674295, 133690818, 133692272; alcohol dehydrogenase class-P: 133672949, 133672986, 133672987, 133692200, 133693896, 133694662, 133694663, 133695325, 133698522, 133703726, 133703949.

Modules complete in this genome:
Tyrosine degradation, tyrosine => homogentisate (M00044)
